A KEGG organism pathway
Organism: Cupriavidus taiwanensis (Prokaryotes > Bacteria > Betaproteobacteria > Cupriavidus)
Genes are placed on KEGG's reference pathway by orthology. The organism may not use every step.

Reactions:
L-Selenocysteine => L-Alanine + Hydrogen selenide. L-Selenocysteine + Reduced acceptor <=> Hydrogen selenide + L-Alanine + Acceptor (R03599, EC 4.4.1.16). Catalysed by cysteine desulfurase / selenocysteine lyase: sufS (RALTA_B0142).
Hydrogen selenide => Selenophosphoric acid. ATP + Hydrogen selenide + H2O <=> AMP + Selenophosphoric acid + Orthophosphate (R03595, EC 2.7.9.3). Catalysed by selenide, water dikinase: selD (RALTA_A0268).
Selenate => Adenylyl selenate. ATP + Selenate <=> Diphosphate + Adenylyl selenate (R04929, EC 2.7.7.4). Catalysed by bifunctional enzyme CysN/CysC: cysN-cysC (RALTA_B0475); sulfate adenylyltransferase subunit 1: cysN (RALTA_A2469); sulfate adenylyltransferase subunit 2: cysD2 (RALTA_A2470), cysD1 (RALTA_B0476).
L-Selenocystathionine => Selenohomocysteine. L-Selenocystathionine + H2O <=> Selenohomocysteine + Ammonia + Pyruvate (R04941, EC 4.4.1.13). Catalysed by cysteine-S-conjugate beta-lyase: metC (RALTA_A1361), metC (RALTA_B1909).
Selenohomocysteine => L-Selenomethionine. Selenohomocysteine + 5-Methyltetrahydropteroyltri-L-glutamate <=> L-Selenomethionine + Tetrahydropteroyltri-L-glutamate (R09365, EC 2.1.1.13, 2.1.1.14). Catalysed by 5-methyltetrahydrofolate--homocysteine methyltransferase: metHa (RALTA_A0093), metHb (RALTA_A0094); 5-methyltetrahydropteroyltriglutamate--homocysteine methyltransferase: metE (RALTA_B1420).
L-Selenomethionine => Selenomethionyl-tRNA(Met). ATP + L-Selenomethionine + tRNA(Met) <=> AMP + Diphosphate + Selenomethionyl-tRNA(Met) (R04773, EC 6.1.1.10). Catalysed by methionyl-tRNA synthetase: metG (RALTA_A2427).
Selenite => Hydrogen selenide. Hydrogen selenide + 3 NADP+ + 3 H2O <=> Selenite + 3 NADPH + 5 H+ (R03596, EC 1.8.1.9). Catalysed by thioredoxin reductase (NADPH): trxB (RALTA_A0739), RALTA_A1176, putative THIOREDOXIN REDUCTASE (RALTA_A2094), RALTA_B0915.
Methylselenic acid => Methaneselenol. 2 NADPH + 2 H+ + Methylselenic acid <=> 2 NADP+ + 2 H2O + Methaneselenol (R09372, EC 1.8.1.9). Catalysed by thioredoxin reductase (NADPH): trxB, RALTA_A1176, putative THIOREDOXIN REDUCTASE, RALTA_B0915.

Compounds on the reference map, across all species:
Protein; L-Alanine; Hydrogen selenide; Dimethyl selenide; Selenophosphoric acid; L-Selenomethionine; Selenomethionyl-tRNA(Met); Selenite; Adenylyl selenate; L-Selenocysteine; Se-Methyl-L-selenocysteine; Se-Methylselenomethionine; gamma-Glutamyl-Se-methylselenocysteine; Selenate; Selenohomocysteine; L-Selenocystathionine; Methaneselenol; L-Seryl-tRNA(Sec); L-Selenocysteinyl-tRNA(Sec); O-Phosphoseryl-tRNA(Sec); Selenodiglutathione; Glutathioselenol; Trimethylselenonium; 1-Methylseleno-N-acetyl-D-galactosamine; Methylselenic acid; Methylselenopyruvate; Methylselenocysteine Se-oxide

Name of this pathway: Selenocompound metabolism - Cupriavidus taiwanensis
KEGG pathway cti00450
Class: Metabolism > Metabolism of other amino acids
